A KEGG organism pathway
Organism: Penicillium psychrofluorescens (Eukaryotes > Fungi > Ascomycetes > Eurotiomycetes)
The steps and any description are KEGG's general ones. This genome's genes are matched to them by orthology.
Only part of this genome's gene assignments is listed here.

Reaction sequence 1 (genes listed for only part of it)
1) 5-Phospho-alpha-D-ribose 1-diphosphate + L-Glutamine => 5-Phosphoribosylamine. 5-Phosphoribosylamine + Diphosphate + L-Glutamate <=> L-Glutamine + 5-Phospho-alpha-D-ribose 1-diphosphate + H2O (R01072, EC 2.4.2.14). Catalysed by amidophosphoribosyltransferase: PFLUO_LOCUS3162 (300788856).
2) 5-Phosphoribosylamine => 5'-Phosphoribosylglycinamide. ATP + 5-Phosphoribosylamine + Glycine <=> ADP + Orthophosphate + 5'-Phosphoribosylglycinamide (R04144, EC 6.3.4.13). Catalysed by phosphoribosylamine--glycine ligase / phosphoribosylformylglycinamidine cyclo-ligase: ade1 (300788080).
3) 5'-Phosphoribosylglycinamide => 5'-Phosphoribosyl-N-formylglycinamide. 10-Formyltetrahydrofolate + 5'-Phosphoribosylglycinamide <=> Tetrahydrofolate + 5'-Phosphoribosyl-N-formylglycinamide (R04325, EC 2.1.2.2). Catalysed by phosphoribosylglycinamide formyltransferase: PFLUO_LOCUS3883 (300789656).
4) 5'-Phosphoribosyl-N-formylglycinamide => 2-(Formamido)-N1-(5'-phosphoribosyl)acetamidine. ATP + 5'-Phosphoribosyl-N-formylglycinamide + L-Glutamine + H2O <=> ADP + Orthophosphate + 2-(Formamido)-N1-(5'-phosphoribosyl)acetamidine + L-Glutamate (R04463, EC 6.3.5.3). Catalysed by phosphoribosylformylglycinamidine synthase: PFLUO_LOCUS5683 (300791655).
5) 2-(Formamido)-N1-(5'-phosphoribosyl)acetamidine => Aminoimidazole ribotide. ATP + 2-(Formamido)-N1-(5'-phosphoribosyl)acetamidine <=> ADP + Orthophosphate + Aminoimidazole ribotide (R04208, EC 6.3.3.1). Catalysed by phosphoribosylamine--glycine ligase / phosphoribosylformylglycinamidine cyclo-ligase: ade1.
6) Aminoimidazole ribotide => 5-Carboxyamino-1-(5-phospho-D-ribosyl)imidazole. Reaction R07404.
7) 5-Carboxyamino-1-(5-phospho-D-ribosyl)imidazole <=> 1-(5-Phospho-D-ribosyl)-5-amino-4-imidazolecarboxylate. Reaction R07405.
8) 1-(5-Phospho-D-ribosyl)-5-amino-4-imidazolecarboxylate <=> 1-(5'-Phosphoribosyl)-5-amino-4-(N-succinocarboxamide)-imidazole. ATP + 1-(5-Phospho-D-ribosyl)-5-amino-4-imidazolecarboxylate + L-Aspartate <=> ADP + Orthophosphate + 1-(5'-Phosphoribosyl)-5-amino-4-(N-succinocarboxamide)-imidazole (R04591, EC 6.3.2.6). Catalysed by phosphoribosylaminoimidazole-succinocarboxamide synthase: PFLUO_LOCUS741 (300793574).
9) 1-(5'-Phosphoribosyl)-5-amino-4-(N-succinocarboxamide)-imidazole <=> 1-(5'-Phosphoribosyl)-5-amino-4-imidazolecarboxamide. 1-(5'-Phosphoribosyl)-5-amino-4-(N-succinocarboxamide)-imidazole <=> Fumarate + 1-(5'-Phosphoribosyl)-5-amino-4-imidazolecarboxamide (R04559, EC 4.3.2.2). Catalysed by adenylosuccinate lyase: ade13 (300789807).
10) 1-(5'-Phosphoribosyl)-5-amino-4-imidazolecarboxamide => 1-(5'-Phosphoribosyl)-5-formamido-4-imidazolecarboxamide. 10-Formyltetrahydrofolate + 1-(5'-Phosphoribosyl)-5-amino-4-imidazolecarboxamide <=> Tetrahydrofolate + 1-(5'-Phosphoribosyl)-5-formamido-4-imidazolecarboxamide (R04560, EC 2.1.2.3). Catalysed by phosphoribosylaminoimidazolecarboxamide formyltransferase / IMP cyclohydrolase: PFLUO_LOCUS8060 (300794297).
11) 1-(5'-Phosphoribosyl)-5-formamido-4-imidazolecarboxamide <=> IMP. IMP + H2O <=> 1-(5'-Phosphoribosyl)-5-formamido-4-imidazolecarboxamide (R01127, EC 3.5.4.10). Catalysed by phosphoribosylaminoimidazolecarboxamide formyltransferase / IMP cyclohydrolase: PFLUO_LOCUS8060.

Reaction sequence 2
1) IMP => N6-(1,2-Dicarboxyethyl)-AMP. GTP + IMP + L-Aspartate <=> GDP + Orthophosphate + N6-(1,2-Dicarboxyethyl)-AMP (R01135, EC 6.3.4.4). Catalysed by adenylosuccinate synthase: adB (300786584).
2) N6-(1,2-Dicarboxyethyl)-AMP => AMP. N6-(1,2-Dicarboxyethyl)-AMP <=> Fumarate + AMP (R01083, EC 4.3.2.2). Catalysed by adenylosuccinate lyase: ade13.
3) AMP <=> ADP. ATP + AMP <=> 2 ADP (R00127, EC 2.7.4.3). Catalysed by adenylate kinase: PFLUO_LOCUS8414 (300794690). Alternatively: Nucleoside triphosphate + AMP <=> NDP + ADP (R00333, EC 2.7.4.10). Catalysed by nucleoside-triphosphate--adenylate kinase: PFLUO_LOCUS7165 (300793302).
4) ADP <=> ATP. ATP + NDP <=> ADP + Nucleoside triphosphate (R00331, EC 2.7.4.6). Catalysed by nucleoside-diphosphate kinase: PFLUO_LOCUS5562 (300791521).

Reaction sequence 3
1) ADP => dADP. dADP + Thioredoxin disulfide + H2O <=> Thioredoxin + ADP (R02017, EC 1.17.4.1). Catalysed by ribonucleoside-diphosphate reductase subunit M1: PFLUO_LOCUS8192 (300794443); ribonucleoside-diphosphate reductase subunit M2: PFLUO_LOCUS4956 (300790848).
2) dADP <=> dATP. ATP + dADP <=> ADP + dATP (R01137, EC 2.7.4.6). Catalysed by nucleoside-diphosphate kinase: PFLUO_LOCUS5562.
3) New starting compound: GDP => dGDP. dGDP + Thioredoxin disulfide + H2O <=> GDP + Thioredoxin (R02019, EC 1.17.4.1). Catalysed by ribonucleoside-diphosphate reductase subunit M1: PFLUO_LOCUS8192; ribonucleoside-diphosphate reductase subunit M2: PFLUO_LOCUS4956.
4) dGDP <=> dGTP. ATP + dGDP <=> ADP + dGTP (R01857, EC 2.7.4.6). Catalysed by nucleoside-diphosphate kinase: PFLUO_LOCUS5562.
5) New starting compound: CDP => dCDP. dCDP + Thioredoxin disulfide + H2O <=> Thioredoxin + CDP (R02024, EC 1.17.4.1). Catalysed by ribonucleoside-diphosphate reductase subunit M1: PFLUO_LOCUS8192; ribonucleoside-diphosphate reductase subunit M2: PFLUO_LOCUS4956.
6) dCDP => dCTP. ATP + dCDP <=> ADP + dCTP (R02326, EC 2.7.4.6). Catalysed by nucleoside-diphosphate kinase: PFLUO_LOCUS5562.
7) New starting compound: UDP => dUDP. dUDP + Thioredoxin disulfide + H2O <=> Thioredoxin + UDP (R02018, EC 1.17.4.1). Catalysed by ribonucleoside-diphosphate reductase subunit M1: PFLUO_LOCUS8192; ribonucleoside-diphosphate reductase subunit M2: PFLUO_LOCUS4956.
8) dUDP => dUTP. ATP + dUDP <=> ADP + dUTP (R02331, EC 2.7.4.6). Catalysed by nucleoside-diphosphate kinase: PFLUO_LOCUS5562.

Reaction sequence 4 (genes listed for only part of it)
1) AMP => IMP. AMP + H2O <=> IMP + Ammonia (R00181, EC 3.5.4.6). Catalysed by AMP deaminase: PFLUO_LOCUS4217 (300790028).
2) IMP => Inosine. IMP + H2O <=> Inosine + Orthophosphate (R01126, EC 3.1.3.99, 3.1.3.-). Catalysed by IMP and pyridine-specific 5'-nucleotidase: isn1 (300791811).
3) From the substrate of step 1: AMP => Adenosine. Reaction R00183.
4) Adenosine => Inosine. Reaction R01560.
5) Inosine <=> Hypoxanthine. Reaction R01863.
6) Hypoxanthine => Xanthine. Hypoxanthine + NAD+ + H2O <=> Xanthine + NADH + H+ (R01768, EC 1.17.1.4). Catalysed by xanthine dehydrogenase/oxidase: PFLUO_LOCUS9052 (300795399). Alternatively: Hypoxanthine + Oxygen + H2O <=> Xanthine + Hydrogen peroxide (R01769, EC 1.17.3.2). Catalysed by xanthine dehydrogenase/oxidase: PFLUO_LOCUS9052.
7) Xanthine => Urate. Xanthine + NAD+ + H2O <=> Urate + NADH + H+ (R02103, EC 1.17.1.4). Catalysed by xanthine dehydrogenase/oxidase: PFLUO_LOCUS9052. Alternatively: Xanthine + H2O + Oxygen <=> Urate + Hydrogen peroxide (R02107, EC 1.17.3.2). Catalysed by xanthine dehydrogenase/oxidase: PFLUO_LOCUS9052.

Reaction sequence 5 (genes listed for only part of it)
1) Xanthine => Urate. Reaction R02103 (PFLUO_LOCUS9052), as in step 7 of reaction sequence 4. Alternatively: Reaction R02107 (PFLUO_LOCUS9052), as in step 7 of reaction sequence 4.
2) Urate => 5-Hydroxyisourate. Urate + Oxygen + H2O <=> 5-Hydroxyisourate + Hydrogen peroxide (R02106, EC 1.7.3.3). Catalysed by urate oxidase: PFLUO_LOCUS3855 (300789625).
3) 5-Hydroxyisourate => 5-Hydroxy-2-oxo-4-ureido-2,5-dihydro-1H-imidazole-5-carboxylate. 5-Hydroxyisourate + H2O <=> 5-Hydroxy-2-oxo-4-ureido-2,5-dihydro-1H-imidazole-5-carboxylate (R06601, EC 3.5.2.17). Catalysed by 5-hydroxyisourate hydrolase: PFLUO_LOCUS6733 (300792822).
4) 5-Hydroxy-2-oxo-4-ureido-2,5-dihydro-1H-imidazole-5-carboxylate => (S)-Allantoin. Reaction R06604.
5) (S)-Allantoin <=> Allantoate. (S)-Allantoin + H2O <=> Allantoate (R02425, EC 3.5.2.5). Catalysed by allantoinase: PFLUO_LOCUS4527 (300790372).
6) Allantoate <=> Urea. Reaction R02422.

Reaction sequence 6 (genes listed for only part of it)
1) IMP => Xanthosine 5'-phosphate. Reaction R01130.
2) Xanthosine 5'-phosphate => GMP. ATP + Xanthosine 5'-phosphate + Ammonia <=> AMP + Diphosphate + GMP (R01230, EC 6.3.5.2). Catalysed by GMP synthase (glutamine-hydrolysing): gua1 (300790365). Alternatively: ATP + Xanthosine 5'-phosphate + L-Glutamine + H2O <=> AMP + Diphosphate + GMP + L-Glutamate (R01231, EC 6.3.5.2). Catalysed by GMP synthase (glutamine-hydrolysing): gua1.
3) GMP <=> GDP. Reaction R00332.
4) GDP <=> GTP. ATP + GDP <=> ADP + GTP (R00330, EC 2.7.4.6). Catalysed by nucleoside-diphosphate kinase: PFLUO_LOCUS5562.

Further reactions
  Guanine => Xanthine. Guanine + H2O <=> Xanthine + Ammonia (R01676, EC 3.5.4.3). Catalysed by guanine deaminase: PFLUO_LOCUS3142 (300788834), PFLUO_LOCUS3910 (300789687), PFLUO_LOCUS4130 (300789932).
  D-Ribose 5-phosphate => 5-Phospho-alpha-D-ribose 1-diphosphate. ATP + D-Ribose 5-phosphate <=> AMP + 5-Phospho-alpha-D-ribose 1-diphosphate (R01049, EC 2.7.6.1). Catalysed by ribose-phosphate pyrophosphokinase: PFLUO_LOCUS1667 (300787194), PFLUO_LOCUS8341 (300794609), PFLUO_LOCUS9396 (300795780).
  1-(5'-Phosphoribosyl)-5-amino-4-imidazolecarboxamide <=> 5-Amino-4-imidazolecarboxyamide. 1-(5'-Phosphoribosyl)-5-amino-4-imidazolecarboxamide + Diphosphate <=> 5-Amino-4-imidazolecarboxyamide + 5-Phospho-alpha-D-ribose 1-diphosphate (R04378, EC 2.4.2.7). Catalysed by adenine phosphoribosyltransferase: PFLUO_LOCUS3546 (300789282).
  Adenine => Hypoxanthine. Adenine + H2O <=> Hypoxanthine + Ammonia (R01244, EC 3.5.4.2). Catalysed by adenine deaminase: aah1 (300795923).
  dAMP <=> dADP. ATP + dAMP <=> ADP + dADP (R01547, EC 2.7.4.3). Catalysed by adenylate kinase: PFLUO_LOCUS8414.
  dAMP <=> Deoxyadenosine. dAMP + H2O <=> Deoxyadenosine + Orthophosphate (R02088, EC 3.1.3.89). Catalysed by 5'-deoxynucleotidase: PFLUO_LOCUS1201 (300786678), PFLUO_LOCUS4001 (300789789).
  Adenine => 8-Hydroxyadenine. Adenine + NAD+ + H2O <=> 8-Hydroxyadenine + NADH + H+ (R12987, EC 1.17.1.4). Catalysed by xanthine dehydrogenase/oxidase: PFLUO_LOCUS9052.
  8-Hydroxyadenine => 2,8-Dihydroxyadenine. 8-Hydroxyadenine + NAD+ + H2O <=> 2,8-Dihydroxyadenine + NADH + H+ (R12988, EC 1.17.1.4). Catalysed by xanthine dehydrogenase/oxidase: PFLUO_LOCUS9052.
  8-Hydroxyadenine => 2,8-Dihydroxyadenine. 8-Hydroxyadenine + H2O + Oxygen <=> 2,8-Dihydroxyadenine + Hydrogen peroxide (R12990, EC 1.17.3.2). Catalysed by xanthine dehydrogenase/oxidase: PFLUO_LOCUS9052.
  Adenine => 8-Hydroxyadenine. Adenine + H2O + Oxygen <=> 8-Hydroxyadenine + Hydrogen peroxide (R12989, EC 1.17.3.2). Catalysed by xanthine dehydrogenase/oxidase: PFLUO_LOCUS9052.
  AMP <=> Adenine. AMP + Diphosphate <=> Adenine + 5-Phospho-alpha-D-ribose 1-diphosphate (R00190, EC 2.4.2.7). Catalysed by adenine phosphoribosyltransferase: PFLUO_LOCUS3546.
  Adenosine <=> AMP. ATP + Adenosine <=> ADP + AMP (R00185, EC 2.7.1.20). Catalysed by adenosine kinase: PFLUO_LOCUS6049 (300792062).
  (S)-Ureidoglycine => (S)-Ureidoglycolate. (S)-Ureidoglycine + H2O <=> (S)-Ureidoglycolate + Ammonia (R05554, EC 3.5.3.26). Catalysed by (S)-ureidoglycine aminohydrolase: PFLUO_LOCUS8242 (300794499).
  (S)-Ureidoglycolate <=> Urea + Glyoxylate. (S)-Ureidoglycolate <=> Glyoxylate + Urea (R00776, EC 4.3.2.3). Catalysed by ureidoglycolate lyase: PFLUO_LOCUS2022 (300787590).
  Urea => HCO3- + Ammonia. Urea + 2 H2O <=> HCO3- + 2 Ammonia (R13420, EC 3.5.1.5). Catalysed by urease: PFLUO_LOCUS7251 (300793398).
  ATP => 3',5'-Cyclic AMP. ATP <=> 3',5'-Cyclic AMP + Diphosphate (R00089, EC 4.6.1.1). Catalysed by adenylate cyclase: acyA (300792693).
  dGTP => dGMP. dGTP + H2O <=> dGMP + Diphosphate (R01855, EC 3.6.1.-). Catalysed by XTP/dITP diphosphohydrolase: PFLUO_LOCUS8415 (300794691), PFLUO_LOCUS9251 (300795620).
  dGMP <=> Deoxyguanosine. dGMP + H2O <=> Deoxyguanosine + Orthophosphate (R01968, EC 3.1.3.89). Catalysed by 5'-deoxynucleotidase: PFLUO_LOCUS1201, PFLUO_LOCUS4001.
  N6-Succino-2-amino-2'-deoxyadenylate => dZMP. N6-Succino-2-amino-2'-deoxyadenylate <=> dZMP + Fumarate (R12851, EC 4.3.2.2). Catalysed by adenylosuccinate lyase: ade13.
  dZDP => dZTP. dZDP + ATP <=> dZTP + ADP (R12853, EC 2.7.4.6). Catalysed by nucleoside-diphosphate kinase: PFLUO_LOCUS5562.
  Guanosine 3'-diphosphate 5'-triphosphate <=> Guanosine 3',5'-bis(diphosphate). Guanosine 3'-diphosphate 5'-triphosphate + H2O <=> Guanosine 3',5'-bis(diphosphate) + Orthophosphate (R03409, EC 3.6.1.11). Catalysed by exopolyphosphatase: PFLUO_LOCUS5552 (300791510).
  GTP => 3',5'-Cyclic GMP. GTP <=> 3',5'-Cyclic GMP + Diphosphate (R00434, EC 4.6.1.1). Catalysed by adenylate cyclase: acyA.
  P1,P3-Bis(5'-adenosyl) triphosphate => ADP. P1,P3-Bis(5'-adenosyl) triphosphate + H2O <=> ADP + AMP (R00187, EC 3.6.1.29). Catalysed by bis(5'-adenosyl)-triphosphatase: PFLUO_LOCUS4000 (300789788).
  IDP <=> ITP. ATP + IDP <=> ADP + ITP (R00722, EC 2.7.4.6). Catalysed by nucleoside-diphosphate kinase: PFLUO_LOCUS5562.
  ITP => IMP. ITP + H2O <=> IMP + Diphosphate (R00720, EC 3.6.1.66). Catalysed by XTP/dITP diphosphohydrolase: PFLUO_LOCUS8415, PFLUO_LOCUS9251.
  ADP-ribose => D-Ribose 5-phosphate. ADP-ribose + H2O <=> AMP + D-Ribose 5-phosphate (R01054, EC 3.6.1.13, 3.6.1.-). Catalysed by ADP-ribose diphosphatase: PFLUO_LOCUS6267 (300792304).
  ADP-ribose => alpha-D-Ribose 1-phosphate. ADP-ribose + H2O <=> alpha-D-Ribose 1-phosphate + AMP (R01885, EC 3.6.1.21). Catalysed by ADP-sugar diphosphatase: PFLUO_LOCUS6266 (300792303).
  alpha-D-Ribose 1-phosphate <=> D-Ribose 5-phosphate (R01057, EC 5.4.2.2). Catalysed by phosphoglucomutase: PFLUO_LOCUS484 (300790719), pgmA (300792888).
  XTP => Xanthosine 5'-phosphate. XTP + H2O <=> Xanthosine 5'-phosphate + Diphosphate (R02720, EC 3.6.1.66). Catalysed by XTP/dITP diphosphohydrolase: PFLUO_LOCUS8415, PFLUO_LOCUS9251.
  dIDP <=> dITP. ATP + dIDP <=> ADP + dITP (R03530, EC 2.7.4.6). Catalysed by nucleoside-diphosphate kinase: PFLUO_LOCUS5562.
  dITP => 2'-Deoxyinosine 5'-phosphate. dITP + H2O <=> 2'-Deoxyinosine 5'-phosphate + Diphosphate (R03531, EC 3.6.1.66). Catalysed by XTP/dITP diphosphohydrolase: PFLUO_LOCUS8415, PFLUO_LOCUS9251.
  Sulfate => Adenylyl sulfate. ATP + Sulfate <=> Diphosphate + Adenylyl sulfate (R00529, EC 2.7.7.4). Catalysed by sulfate adenylyltransferase: sC (300793185).
  Adenylyl sulfate => 3'-Phosphoadenylyl sulfate. ATP + Adenylyl sulfate <=> ADP + 3'-Phosphoadenylyl sulfate (R00509, EC 2.7.1.25). Catalysed by adenylylsulfate kinase: PFLUO_LOCUS5238 (300791161).

The pathway described above: Purine metabolism - Penicillium psychrofluorescens
KEGG pathway ppsf00230
Class: Metabolism > Nucleotide metabolism

Modules complete in this genome
  De novo purine biosynthesis, PRPP + glutamine => IMP (M00048)
  Adenine ribonucleotide biosynthesis, IMP => ADP,ATP (M00049)
  Deoxyribonucleotide biosynthesis, ADP/GDP/CDP/UDP => dATP/dGTP/dCTP/dUTP (M00053)
  PRPP biosynthesis, ribose-5P => PRPP (M00005)
